Organism: Candidatus Nanohalobium constans, genome GCF_009617975.1 (Other_Archaea); 16 of 67 orthologous groups of one pathway present.

- TsaC, tRNA A37 threonylcarbamoyladenosine synthetase subunit TsaC/SUA5/YrdC (COG0009; EC 2.7.7.87): LC1Nh_RS03905 (WP_153550397.1, 190 aa)
- TsaD, tRNA A37 threonylcarbamoyltransferase TsaD (COG0533; EC 2.3.1.234): LC1Nh_RS03920 (WP_153550400.1, 324 aa)
- Bud32, tRNA A37 threonylcarbamoyltransferase component Bud32 (COG3642): LC1Nh_RS03890 (WP_153550394.1, 190 aa)
- Trm11, tRNA G10 N-methylase Trm11 (COG1041; EC 2.1.1.214): LC1Nh_RS01230 (WP_153549886.1, 308 aa)
- MnmE, tRNA U34 5-carboxymethylaminomethyl modifying GTPase MnmE/TrmE (COG0486): LC1Nh_RS03770 (WP_153550373.1, 209 aa)
- CCA1, tRNA nucleotidyltransferase (CCA-adding enzyme) (COG1746; EC 2.7.7.72): LC1Nh_RS04270 (WP_153550469.1, 448 aa)
- Pus10, tRNA U54 and U55 pseudouridine synthase Pus10 (COG1258; EC 5.4.99.25): LC1Nh_RS02205 (WP_153550077.1, 411 aa)
- SEN2, tRNA splicing endonuclease subunit SEN34 (COG1676; EC 4.6.1.16): LC1Nh_RS00925 (WP_153549827.1, 179 aa)
- TilS, tRNA(Ile)-lysidine synthase TilS/MesJ or tRNA-C32 2-thiocytidine synthase TtcA (COG0037; EC 6.3.4.19;EC 2.8.1.-): LC1Nh_RS02865 (WP_153550205.1, 323 aa)
- Trm4, tRNA-C34 or C48 C5-methylase Trm4/Trm9 (COG0144; EC:2.1.1.229;EC 2.1.1.-): LC1Nh_RS03470 (WP_153550316.1, 289 aa)
- Trm5, tRNA-G37 N-methylase Trm5 (COG2520; EC 2.1.1.228): LC1Nh_RS04665 (WP_217907021.1, 332 aa)
- TrmJ, tRNA-C32,U32 (ribose-2'-O)-methylase TrmJ or a related methyltransferase (COG0565; EC 2.1.1.200): LC1Nh_RS02275 (WP_153550091.1, 185 aa)
- Dcm, tRNA-C38 C5-methylase DNMT2/TRDMT1 (COG0270; EC 2.1.1.204): LC1Nh_RS05130 (WP_153550633.1, 337 aa)
- Trm1, tRNA-G26 N,N-dimethylase Trm1 (COG1867; EC 2.1.1.216): LC1Nh_RS04235 (WP_153550462.1, 364 aa)
- TruB, tRNA-U55 pseudouridine synthase TruB (COG0130; EC 5.4.99.25): LC1Nh_RS05550 (WP_153550708.1, 319 aa)
- TruD, tRNA(Glu) U13 pseudouridine synthase TruD (COG0585; EC 5.4.99.27): LC1Nh_RS01025 (WP_153549846.1, 401 aa)
Not found in this genome: DusA (COG0042), MiaA (COG0324), MiaB (COG0621), MiaE (COG4445), TsaB (COG1214), TsaE (COG0802), TcdA (COG1179), Pcc1 (COG2892), TrmB (COG0220), TrmD (COG0336), MnmA (COG0482), MnmC (COG4121), MnmG (COG0445), PcnB (COG0617), QueA (COG0809), QueC (COG0603), QueD (COG0720), QueE (COG0602), QueFC (COG0780), QueG (COG1600), Cgi121 (COG1617), Gcd14 (COG2519), SelU (COG2603), SpoU (COG0566), TadA (COG0590), Tan1 (COG1818), RluF (COG1187), Tgt (COG0343), Thg1 (COG4021), TiaS (COG1571), TmcA (COG1444), TmcAL (COG1323), Trl1 (COG5324), Trm7 (COG0293), TrmA (COG2265), TrmFO (COG1206), CmoB (COG0500), CmoM (COG2227), TapT (COG1187), TrmK (COG2384), TrmL (COG0219), TrmN6 (COG4123), TrmO (COG1720), TrmR (COG4122), TrmY (COG1901), Trm10 (COG2419), Trm14 (COG0116), TruA (COG0101), Tyw1 (COG0731), Tyw3 (COG1590),  (COG2117)

Pathway or system: tRNA modification.
